451644.16 (emmamglass/ProbioticsAndWomensHealth): Arachidonic acid metabolism
Organism: Mycolicibacterium senegalense
7 reactions and 4 genes.
The model file names no subsystems; reactions are grouped by the subsystem or pathway that their identifiers have in BiGG, VMH, KEGG or MetaCyc, so a group may be only a fragment of its pathway.
Gene identifiers with a prefix, such as tbh:Tbon_07320, appear to be sequence matches in KEGG and can belong to other species.

reaction | equation | compartment | EC | gene rule | PMID
rxn04914_c: 5,6-EET hydrolase | 5,6-DHET → 5,6-EET + H2O | cytosol | 3.3.2.10 | tbh:Tbon_07320 or sch:Sphch_3450 | -
rxn04912_c: 11,12-EET hydrolase | 11,12-DHET → 11,12-EET + H2O | cytosol | 3.3.2.10 | tbh:Tbon_07320 or sch:Sphch_3450 | -
rxn04913_c: 8,9-EET hydrolase | 8,9-DHET → 8,9-EET + H2O | cytosol | 3.3.2.10 | tbh:Tbon_07320 or sch:Sphch_3450 | -
rxn04911_c: 14,15-EET hydrolase | 14,15-DHET → 14,15-EET + H2O | cytosol | 3.3.2.10 | tbh:Tbon_07320 or sch:Sphch_3450 | -
rxn01163_c: Arachidonate:oxygen oxidoreductase | Arachidonate + 2 O2 ⇌ PGG2 | cytosol | 1.14.99.1 | nco:AAW31_14550 | -
rxn04841_c: Glutathione: 15-HPETE oxidoreductase | 15(S)-HPETE + 2 GSH → 15(S)-HETE + H2O + Oxidized glutathione | cytosol | 1.11.1.9 | myv:G155_05265 | -
rxn04840_c: Glutathione: 5-HPETE oxidoreductase | 5(S)-HPETE + 2 GSH → 5-HETE + H2O + Oxidized glutathione | cytosol | 1.11.1.9 | myv:G155_05265 | -